Organism: Mycobacterium scrofulaceum. Proteins placed by automatic annotation (unreviewed entries).

Member: 5-amino-6-(D-ribitylamino)uracil--L-tyrosine 4-hydroxyphenyl transferase (EC 2.5.1.147); 7,8-didemethyl-8-hydroxy-5-deazariboflavin synthase (EC 4.3.1.32). Genes: fbiC (BST44_10200, A0A1X0KG53)
  5-amino-6-(D-ribitylamino)uracil + L-tyrosine + S-adenosyl-L-methionine = 5-amino-5-(4-hydroxybenzyl)-6-(D-ribitylimino)-5,6-dihydrouracil + 2-iminoacetate + 5'-deoxyadenosine + L-methionine + H(+) [RHEA:55200]
  5-amino-5-(4-hydroxybenzyl)-6-(D-ribitylimino)-5,6-dihydrouracil + S-adenosyl-L-methionine = 7,8-didemethyl-8-hydroxy-5-deazariboflavin + 5'-deoxyadenosine + L-methionine + NH4(+) + H(+) [RHEA:55204]

Pathway: coenzyme F0 biosynthesis (cofactor biosynthesis) in Mycobacterium scrofulaceum.
